RNA biosynthesis > RNA polymerase II-dependent transcription > transcription co-activation > MEDIATOR complex > head module > component MED8
Chenopodium quinoa, MapMan bin assignment (PLAZA 5.0)

Identifier: 15.3.4.4.1.2
Parent bin: RNA biosynthesis > RNA polymerase II-dependent transcription > transcription co-activation > MEDIATOR complex > head module

Genes assigned to this bin (2):
- AUR62025661
- LOC110687961 (mediator of RNA polymerase II transcription subunit 8-like)
